L-proline degradation into L-glutamate in Alloyangia pacifica

Class: Amino-acid degradation. Proteins placed by automatic annotation (unreviewed entries).

Sub-pathway: L-glutamate from L-proline
Step 2 of 2: L-glutamate gamma-semialdehyde dehydrogenase (EC 1.2.1.88); proline dehydrogenase (EC 1.5.5.2). Genes: SAMN04488050_106333 (A0A1I6TSK6)
  L-glutamate 5-semialdehyde + NAD(+) + H2O = L-glutamate + NADH + 2 H(+) [RHEA:30235]
  L-proline + a quinone = (S)-1-pyrroline-5-carboxylate + a quinol + H(+) [RHEA:23784]
